redox
Eucalyptus grandis, MapMan bin assignment (MapMan 3, Phytozome 201)

Identifier: 21.1006
Parent bin: redox

Genes assigned to this bin (1):
- mannose-1-p
